Organism: Solanum tuberosum. PlantSEED functional roles with their genes and reactions; genes were assigned by protein similarity to curated Arabidopsis enzymes.

Polygalacturonate 4-alpha-galacturonosyltransferase (EC 2.4.1.43)
  genes: PGSC0003DMP400030306, PGSC0003DMP400002614, PGSC0003DMP400043628, PGSC0003DMP400005745, PGSC0003DMP400013918, PGSC0003DMP400025858, PGSC0003DMP400047316, PGSC0003DMP400000033, PGSC0003DMP400018139, PGSC0003DMP400021380, PGSC0003DMP400002508, PGSC0003DMP400034871, PGSC0003DMP400048589, PGSC0003DMP400043026, PGSC0003DMP400025360, PGSC0003DMP400033406
  UDP => UDPgalacturonate
Polygalacturonase (EC 3.2.1.15)
  genes: PGSC0003DMP400016648, PGSC0003DMP400031278, PGSC0003DMP400012161, PGSC0003DMP400047338
  H2O <=> 1-4-alpha-D-galacturonosyl
Pectinesterase (EC 3.1.1.11)
  genes: PGSC0003DMP400008438, PGSC0003DMP400038612, PGSC0003DMP400066066, PGSC0003DMP400055069, PGSC0003DMP400016183, PGSC0003DMP400009255, PGSC0003DMP400041608, PGSC0003DMP400006574, PGSC0003DMP400001391, PGSC0003DMP400032340, PGSC0003DMP400016181, PGSC0003DMP400020674, PGSC0003DMP400020654
  H2O + Methylesterified-homogalacturonan <=> H+ + Methanol + 1-4-alpha-D-galacturonosyl

PlantSEED subsystem: Pectin metabolism.
Class: Cell wall
MetaCyc pathways covered: homogalacturonan biosynthesis; xylogalacturonan biosynthesis